Organism: Lactuca sativa
Source: MapMan bin assignment (PLAZA 5.0)

Genes assigned to this bin (10):
Lsat_1_v5_gn_8_85441, Lsat_1_v5_gn_1_30481, Lsat_1_v5_gn_1_88341, Lsat_1_v5_gn_1_88781, Lsat_1_v5_gn_8_76441, Lsat_1_v5_gn_5_9460, Lsat_1_v5_gn_1_29841, Lsat_1_v5_gn_8_76500, Lsat_1_v5_gn_3_11620, Lsat_1_v5_gn_1_89100

MapMan bin: Redox homeostasis > controlled reactive oxygen generation > NADPH-oxidase (Rboh)
Identifier: 10.1.1
Parent bin: Redox homeostasis > controlled reactive oxygen generation
